Ethanolamine degradation in Mucilaginibacter gracilis

Class: Amine and polyamine degradation. Proteins placed by automatic annotation (unreviewed entries).

Member: ethanolamine ammonia-lyase (EC 4.3.1.7). Genes: eutB (BDD43_2761, A0A495J0Q8), eutC (BDD43_2762, A0A495J0V4)
  ethanolamine = acetaldehyde + NH4(+) [RHEA:15313]
